Phototransduction - fly - Acyrthosiphon pisum (pea aphid)
KEGG pathway api04745
Organism: Acyrthosiphon pisum (pea aphid) (Eukaryotes > Animals > Insects > other Insecta)
The steps and any description are KEGG's general ones. This genome's genes are matched to them by orthology.
Class: Organismal Systems > Sensory system

Interactions and regulation (reference wiring, genes placed by orthology):
  Key: -> activation, -| inhibition, => induced expression, =| repressed expression, --- binding, -+- dissociation, ..> indirect effect, -/- lost interaction, ... state change.
  Cam group (Cam, 100160360 [CALM], 100161899 [CALM], 100162151 [CALM]) --- ninaC/100159531 [MYO3]
  ninaC/100159531 [MYO3] --- 100145822 [ACTB_G1] group (100145822 [ACTB_G1], 100165066 [ACTB_G1], 100166065 [ACTB_G1], 100169280 [ACTB_G1])
  Arr2 --- ninaC/100159531 [MYO3]
  Galphaq/Gbeta76C/Ggamma30A -> norpA/Plc21C
  norpA/Plc21C -> Diacylglycerol; D-myo-Inositol 1,4,5-trisphosphate
  Diacylglycerol -> Pkc53E
  Pkc53E -> trp (phosphorylation)
  D-myo-Inositol 1,4,5-trisphosphate -> Itpr
  CaMKII -| Arr2 (phosphorylation)
  Arachidonate -> trp
  Calcium cation -> Pkc53E
  Calcium cation --- Cam group
  Arr2 ... Arr2
  Calcium cation ..> trp

Genes:
  Galphaq (100163208): guanine nucleotide-binding protein G(q) subunit alpha isoform X1 [K04634]
  Gbeta76C (100160527): guanine nucleotide-binding protein subunit beta-2 isoform X1 [K07972]
  Ggamma30A (100161117): guanine nucleotide-binding protein subunit gamma-e [K04547]
  norpA (100162131): 1-phosphatidylinositol 4,5-bisphosphate phosphodiesterase isoform X2 [K05858; EC 3.1.4.11]
  Plc21C (100166756): 1-phosphatidylinositol 4,5-bisphosphate phosphodiesterase classes I and II [K05858; EC 3.1.4.11]
  trp (100571950): transient receptor potential protein [K04967]
  100164556: transient-receptor-potential-like protein isoform X1 [K13803]
  Pkc53E (100161464): calcium-dependent protein kinase C isoform X3 [K02677; EC 2.7.11.13]
  Cam (100144912): calmodulin [K02183]
  100160360: calmodulin [K02183]
  100161899: calmodulin-A [K02183]
  100162151: neo-calmodulin isoform X1 [K02183]
  ninaC (100159321): neither inactivation nor afterpotential protein C [K08834; EC 2.7.11.1]
  100159531: myosin-IIIb isoform X1 [K08834; EC 2.7.11.1]
  100145822: actin related protein 1 [K05692]
  100165066: actin-87E [K05692]
  100166065: actin-42A [K05692]
  100169280: actin related protein 1 [K05692]
  Arr2 (100166316): arrestin homolog [K13805]
  Itpr (100163622): inositol 1,4,5-trisphosphate receptor [K04958]
  Gprk1 (100166085): G protein-coupled receptor kinase 1 isoform X1 [K00910; EC 2.7.11.15]
  CaMKII (100161639): calcium/calmodulin-dependent protein kinase type II delta chain isoform X1 [K04515; EC 2.7.11.17]
  inaE (100166289): sn1-specific diacylglycerol lipase beta [K13806; EC 3.1.1.116]
